Serine biosynthesis in Thioflavicoccus mobilis 8321

Genome GCF_000327045.1 (Gammaproteobacteria); 4 of 4 orthologous groups present.

- SerA, Phosphoglycerate dehydrogenase (COG0111; EC 1.1.1.95): THIMO_RS06230 (WP_015280242.1, 391 aa)
  (2R)-3-phosphoglycerate + NAD(+) = 3-phosphooxypyruvate + NADH + H(+)
- SerC, Phosphoserine aminotransferase (COG1932; EC 2.6.1.52): THIMO_RS06225 (WP_015280241.1, 360 aa)
  (1) O-phospho-L-serine + 2-oxoglutarate = 3-phosphooxypyruvate + L-glutamate. (2) 4-(phosphooxy)-L-threonine + 2-oxoglutarate = (R)-3-hydroxy-2-oxo-4-phosphooxybutanoate + L-glutamate
- SerB, Phosphoserine phosphatase (COG0560; EC 3.1.3.3): THIMO_RS06990 (WP_015280393.1, 222 aa), THIMO_RS17285 (WP_015282420.1, 410 aa)
  (1) O-phospho-L-serine + H2O = L-serine + phosphate. (2) O-phospho-D-serine + H2O = D-serine + phosphate
- GlyA, Glycine/serine hydroxymethyltransferase (COG0112; EC 2.1.2.1): THIMO_RS01655 (WP_015279361.1, 419 aa)
  (6R)-5,10-methylene-5,6,7,8-tetrahydrofolate + glycine + H2O = (6S)-5,6,7,8-tetrahydrofolate + L-serine
